Pathway: Sulfur metabolism - Microcebus murinus (gray mouse lemur)
KEGG pathway mmur00920
Organism: Microcebus murinus (gray mouse lemur) (Eukaryotes > Animals > Mammals > Primates)
Projected from a reference pathway through KEGG orthologs, so not all of it need apply to this organism.
Class: Metabolism > Energy metabolism

## Reactions
- Sulfate <=> Adenylyl sulfate. ATP + Sulfate <=> Diphosphate + Adenylyl sulfate (R00529, EC 2.7.7.4). Catalysed by 3'-phosphoadenosine 5'-phosphosulfate synthase: PAPSS2 (105870309), PAPSS1 (105872334).
- Adenylyl sulfate => 3'-Phosphoadenylyl sulfate. ATP + Adenylyl sulfate <=> ADP + 3'-Phosphoadenylyl sulfate (R00509, EC 2.7.1.25). Catalysed by 3'-phosphoadenosine 5'-phosphosulfate synthase: PAPSS2, PAPSS1.
- 3'-Phosphoadenylyl sulfate => Adenylyl sulfate. 3'-Phosphoadenylyl sulfate + H2O <=> Adenylyl sulfate + Orthophosphate (R00508, EC 3.1.3.7). Catalysed by 3'(2'), 5'-bisphosphate nucleotidase: BPNT1 (105886079); Golgi-resident PAP phosphatase: BPNT2 (105876409).
- Sulfite => Sulfate. Sulfite + Oxygen + H2O <=> Sulfate + Hydrogen peroxide (R00533, EC 1.8.3.1). Catalysed by sulfite oxidase: SUOX (105864937).
- Hydrogen sulfide => S-Sulfanylglutathione. Hydrogen sulfide + Glutathione + Quinone <=> S-Sulfanylglutathione + Hydroquinone (R11929, EC 1.8.5.8). Catalysed by eukaryotic sulfide quinone oxidoreductase: SQOR (105872566).
- S-Sulfanylglutathione => Sulfite. S-Sulfanylglutathione + Oxygen + H2O <=> Glutathione + Sulfite (R08678, EC 1.13.11.18). Catalysed by sulfur dioxygenase: ETHE1 (105869459).
- Methanethiol => Hydrogen sulfide. Methanethiol + Oxygen + H2O <=> Hydrogen sulfide + Formaldehyde + Hydrogen peroxide (R01851, EC 1.8.3.4). Catalysed by methanethiol oxidase: SELENBP1 (105873035).
- Thiosulfate => Sulfite. Thiosulfate + Cyanide ion <=> Sulfite + Thiocyanate (R01931, EC 2.8.1.1). Catalysed by thiosulfate/3-mercaptopyruvate sulfurtransferase: TST (105883729), MPST (105883733).
